Tyrosine metabolism - Acidovorax temperans
KEGG pathway atem00350
Organism: Acidovorax temperans (Prokaryotes > Bacteria > Betaproteobacteria > Acidovorax)
Genes are placed on KEGG's reference pathway by orthology. The organism may not use every step.
Class: Metabolism > Amino acid metabolism

Tyrosine degradation, tyrosine => homogentisate (module M00044, partly present):
(1) L-Tyrosine <=> 3-(4-Hydroxyphenyl)pyruvate. L-Tyrosine + 2-Oxoglutarate <=> 3-(4-Hydroxyphenyl)pyruvate + L-Glutamate (R00734, EC 2.6.1.1, 2.6.1.57, 2.6.1.9). Catalysed by aspartate aminotransferase: PQV96_16020; histidinol-phosphate aminotransferase: PQV96_10510, hisC (PQV96_16700); aromatic-amino-acid transaminase: PQV96_10715.
(2) 3-(4-Hydroxyphenyl)pyruvate => Homogentisate. 3-(4-Hydroxyphenyl)pyruvate + Oxygen <=> Homogentisate + CO2 (R02521, EC 1.13.11.27). Catalysed by 4-hydroxyphenylpyruvate dioxygenase: hppD (PQV96_17805).
(3) Homogentisate => 4-Maleylacetoacetate. Reaction R02519. No gene is listed for this step.
(4) 4-Maleylacetoacetate <=> 4-Fumarylacetoacetate (R03181, EC 5.2.1.2). Catalysed by maleylacetoacetate isomerase: maiA (PQV96_09685).
(5) 4-Fumarylacetoacetate => Acetoacetate + Fumarate. Acetoacetate + Fumarate <=> 4-Fumarylacetoacetate + H2O (R01364, EC 3.7.1.2). Catalysed by fumarylacetoacetase: fahA (PQV96_14255); fumarylacetoacetate (FAA) hydrolase: PQV96_18380.

Further reactions:
  2-Hydroxy-5-carboxymethylmuconate semialdehyde <=> 5-Carboxymethyl-2-hydroxymuconate. 2-Hydroxy-5-carboxymethylmuconate semialdehyde + NAD+ + H2O <=> 5-Carboxymethyl-2-hydroxymuconate + NADH + H+ (R04418, EC 1.1.1.312). Catalysed by 2-hydroxy-4-carboxymuconate semialdehyde hemiacetal dehydrogenase: PQV96_01130.
  5-Carboxymethyl-2-hydroxymuconate <=> 5-Carboxy-2-oxohept-3-enedioate (R04379, EC 5.3.3.10). Catalysed by 5-carboxymethyl-2-hydroxymuconate isomerase: PQV96_14215.
  3-Fumarylpyruvate => Pyruvate + Fumarate. 3-Fumarylpyruvate + H2O <=> Fumarate + Pyruvate (R01085, EC 3.7.1.20). Catalysed by fumarylpyruvate hydrolase: PQV96_09695.
  2-Hydroxy-5-carboxymethylmuconate semialdehyde <=> 5-Carboxymethyl-2-hydroxymuconate. 2-Hydroxy-5-carboxymethylmuconate semialdehyde + NADP+ + H2O <=> 5-Carboxymethyl-2-hydroxymuconate + NADPH + H+ (R04419, EC 1.1.1.312). Catalysed by 2-hydroxy-4-carboxymuconate semialdehyde hemiacetal dehydrogenase: PQV96_01130.
  2,4-Dihydroxyhept-2-enedioate => Succinate semialdehyde. Succinate semialdehyde + Pyruvate <=> 2,4-Dihydroxyhept-2-enedioate (R01647, EC 4.1.2.52). Catalysed by 4-hydroxy-2-oxoheptanedioate aldolase: hpaI (PQV96_19670).
  Succinate semialdehyde => Succinate. Succinate semialdehyde + NAD+ + H2O <=> Succinate + NADH + H+ (R00713, EC 1.2.1.16). Catalysed by succinate-semialdehyde dehydrogenase / glutarate-semialdehyde dehydrogenase: PQV96_04930, PQV96_11370, PQV96_11865.
  Succinate semialdehyde => Succinate. Succinate semialdehyde + NADP+ + H2O <=> Succinate + NADPH + H+ (R00714, EC 1.2.1.16, 1.2.1.79). Catalysed by succinate-semialdehyde dehydrogenase / glutarate-semialdehyde dehydrogenase: PQV96_04930, PQV96_11370, PQV96_11865.
  3,4-Dihydroxyphenylethyleneglycol <=> 3,4-Dihydroxymandelaldehyde. 3,4-Dihydroxyphenylethyleneglycol + NAD+ <=> 3,4-Dihydroxymandelaldehyde + NADH + H+ (R04880, EC 1.1.1.1). Catalysed by S-(hydroxymethyl)glutathione dehydrogenase / alcohol dehydrogenase: PQV96_12495; alcohol dehydrogenase, propanol-preferring: PQV96_11860; alcohol dehydrogenase: yiaY (PQV96_00545).
